Organism: Georgenia subflava. Proteins placed by automatic annotation (unreviewed entries).

Sub-pathway: L-tryptophan from chorismate
Step 2 of 5: anthranilate phosphoribosyltransferase (EC 2.4.2.18). Genes: trpD (GB881_16325, A0A6N7EPZ9)
  N-(5-phospho-beta-D-ribosyl)anthranilate + diphosphate = 5-phospho-alpha-D-ribose 1-diphosphate + anthranilate [RHEA:11768]
Step 4 of 5: indole-3-glycerol-phosphate synthase (EC 4.1.1.48). Genes: trpC (GB881_18270, A0A6N7ES65)
  1-(2-carboxyphenylamino)-1-deoxy-D-ribulose 5-phosphate + H(+) = (1S,2R)-1-C-(indol-3-yl)glycerol 3-phosphate + CO2 + H2O [RHEA:23476]
Step 5 of 5: tryptophan synthase (EC 4.2.1.20). Genes: trpB (GB881_18265, A0A6N7ER00), trpA (GB881_18260, A0A6N7EUZ4)
  (1S,2R)-1-C-(indol-3-yl)glycerol 3-phosphate + L-serine = D-glyceraldehyde 3-phosphate + L-tryptophan + H2O [RHEA:10532]

Pathway: L-tryptophan biosynthesis (amino-acid biosynthesis) in Georgenia subflava.
